Ubiquinone biosynthesis in Palleronia marisminoris

Class: Cofactor biosynthesis. Proteins placed by automatic annotation (unreviewed entries).

Member: 4-hydroxybenzoate polyprenyltransferase (EC 2.5.1.39). Genes: ubiA (PAM7066_03332, A0A1Y5TRK7)
  all-trans-octaprenyl diphosphate + 4-hydroxybenzoate = 4-hydroxy-3-(all-trans-octaprenyl)benzoate + diphosphate [RHEA:27782]
Member: 2-methoxy-6-polyprenyl-1,4-benzoquinol methylase (EC 2.1.1.201); demethylmenaquinone methyltransferase (EC 2.1.1.163). Genes: ubiE_1 (PAM7066_02040, A0A1Y5SSF5)
  a 2-methoxy-6-(all-trans-polyprenyl)benzene-1,4-diol + S-adenosyl-L-methionine = a 5-methoxy-2-methyl-3-(all-trans-polyprenyl)benzene-1,4-diol + S-adenosyl-L-homocysteine + H(+) [RHEA:28286]
  a 2-demethylmenaquinol + S-adenosyl-L-methionine = a menaquinol + S-adenosyl-L-homocysteine + H(+) [RHEA:42640]
Member: 3-demethylubiquinol 3-O-methyltransferase (EC 2.1.1.64); 2-polyprenyl-6-hydroxyphenol methylase (EC 2.1.1.222). Genes: ubiG (PAM7066_02282, A0A1Y5T044)
  a 3-demethylubiquinol + S-adenosyl-L-methionine = a ubiquinol + S-adenosyl-L-homocysteine + H(+) [RHEA:44380]
  a 3-(all-trans-polyprenyl)benzene-1,2-diol + S-adenosyl-L-methionine = a 2-methoxy-6-(all-trans-polyprenyl)phenol + S-adenosyl-L-homocysteine + H(+) [RHEA:31411]
Other members. Genes: ubiF_2 (PAM7066_01658, A0A1Y5SEU4), ubiH (PAM7066_01866, A0A1Y5SLE3), ubiB (PAM7066_02041, A0A1Y5SUF3)
